Hypericibacter-adhaerens (paromita98/RECONSTRUCTION-OF-GENOME-SCALE-METABOLIC-MODEL): 3-hydroxypropanoate cycle
Organism: Hypericibacter adhaerens
19 reactions and 21 genes.

1. carbonate hydro-lyase (carbon-dioxide-forming), EC 4.2.1.1
   H+ + H2CO3 <=> H2O + CO2  (cytosol)
   Genes: NZ_CP042582_1_2606575_2605394 and NZ_CP042582_1_2612794_2611769 and NZ_CP042582_1_2618575_2617184

2. 3-oxopropanoate:NADP+ oxidoreductase (CoA-malonylating), EC 1.2.1.18
   NADP + CoA + 3-Oxopropanoate <=> H+ + NADPH + Malonyl-CoA  (cytosol)
   Genes: NZ_CP042582_1_1453642_1452203

3. (R)-Methylmalonyl-CoA CoA-carbonylmutase, EC 5.4.99.2
   L-methylmalonyl-CoA <=> Succinyl-CoA  (cytosol)
   Genes: NZ_CP042582_1_4775130_4773013 or NZ_CP042582_1_4912796_4910910

4. succinyl-CoA:malate CoA-transferase, EC 2.8.3.22
   L-Malate + Succinyl-CoA <=> Succinate + Malyl-CoA  (cytosol)
   Genes: NZ_CP042582_1_3432949_3434211 or NZ_CP042582_1_5113345_5112119 or NZ_CP042582_1_619979_621190

5. Succinyl-CoA:citramalate CoA-transferase, EC 2.8.3.22
   H+ + Succinyl-CoA + Itaconate <=> Succinate + Itaconyl-CoA  (cytosol)
   Genes: NZ_CP042582_1_3432949_3434211 or NZ_CP042582_1_5113345_5112119 or NZ_CP042582_1_619979_621190

6. Succinyl-CoA:citramalate CoA-transferase, EC 2.8.3.22
   H+ + Succinyl-CoA + Citramalate <=> Succinate + Citramalyl-CoA  (cytosol)
   Genes: NZ_CP042582_1_3432949_3434211 or NZ_CP042582_1_5113345_5112119 or NZ_CP042582_1_619979_621190

7. Succinyl-CoA:citramalate CoA-transferase, EC 2.8.3.22
   H+ + Succinyl-CoA + S-Citramalate <=> L-Citramalyl-CoA + Succinate  (cytosol)
   Genes: NZ_CP042582_1_3432949_3434211 or NZ_CP042582_1_5113345_5112119 or NZ_CP042582_1_619979_621190

8. (3S)-3-carboxy-3-hydroxypropanoyl-CoA glyoxylate-lyase (acetyl-CoA-forming), EC 4.1.3.24
   Malyl-CoA <=> Glyoxalate + Acetyl-CoA  (cytosol)
   Genes: NZ_CP042582_1_4748256_4747288 or NZ_CP042582_1_5109693_5108776

9. Acetyl-CoA carbon-dioxide ligase, EC 2.1.3.15
   Acetyl-CoA + carboxybiotin => Malonyl-CoA + BIOT  (cytosol)
   Genes: NZ_CP042582_1_224956_224120 and NZ_CP042582_1_4733786_4732839

10. Acetyl-CoA:carbon-dioxide ligase (ADP-forming), EC 2.1.3.15
   Acetyl-CoA + Carboxybiotin-carboxyl-carrier protein => Malonyl-CoA + Holo-[carboxylase]  (cytosol)
   Genes: NZ_CP042582_1_224956_224120 and NZ_CP042582_1_4733786_4732839

11. biotin-carboxyl-carrier-protein:carbon-dioxide ligase (ADP-forming), EC 6.3.4.14
   ATP + H2CO3 + Holo-[carboxylase] => Phosphate + H+ + ADP + Carboxybiotin-carboxyl-carrier protein  (cytosol)
   Genes: NZ_CP042582_1_1609267_1607930 or NZ_CP042582_1_2112442_2114421 or NZ_CP042582_1_742638_741307

12. L-erythro-3-Methylmalyl-CoA glyoxylate-lyase (propanoyl-CoA-forming), EC 4.1.3.24
   H+ + Glyoxalate + Propionyl-CoA <=> L-erythro-3-Methylmalyl-CoA  (cytosol)
   Genes: NZ_CP042582_1_4748256_4747288 or NZ_CP042582_1_5109693_5108776

13. Methylmalonyl-CoA epimerase, EC 5.1.99.1
   L-methylmalonyl-CoA <=> D-methylmalonyl-CoA  (cytosol)
   Genes: NZ_CP042582_1_2601987_2601586

14. butanoyl-CoA:carbon-dioxide ligase (ADP-forming), EC 6.4.1.3
   4 H+ + ATP + H2CO3 + Butyryl-CoA => Phosphate + ADP + Ethylmalonyl-CoA  (cytosol)
   Genes: (NZ_CP042582_1_2110113_2111642 or NZ_CP042582_1_2123568_2125187) and NZ_CP042582_1_2112442_2114421

15. 3-hydroxypropionate:NADP+ oxidoreductase, EC 1.1.1.298
   H+ + NADPH + 3-Oxopropanoate => NADP + Hydracrylic acid  (cytosol)

16. 3-hydroxypropionate:CoA ligase (AMP-forming), EC 6.2.1.36
   ATP + CoA + Hydracrylic acid => PPi + AMP + 3-Hydroxypropanoyl-CoA  (cytosol)

17. 3-Hydroxypropionyl-CoA hydro-lyase, EC 4.2.1.17
   3-Hydroxypropanoyl-CoA <=> H2O + Acrylyl-CoA  (cytosol)
   Genes: NZ_CP042582_1_5863069_5863842

18. propanoyl-CoA:NADP+ 2-oxidoreductase, EC 1.3.1.84
   NADPH + Acrylyl-CoA => NADP + Propionyl-CoA  (cytosol)
   Genes: NZ_CP042582_1_4173093_4172146

19. Propanoyl-CoA:carbon-dioxide ligase (ADP-forming), EC 6.4.1.3
   ATP + H2CO3 + Propionyl-CoA => Phosphate + H+ + ADP + D-methylmalonyl-CoA  (cytosol)
   Genes: (NZ_CP042582_1_2110113_2111642 or NZ_CP042582_1_2123568_2125187) and NZ_CP042582_1_2112442_2114421